Pathway: Taurine and hypotaurine metabolism - Telmatocola sphagniphila
KEGG pathway tsph00430
Organism: Telmatocola sphagniphila (Prokaryotes > Bacteria > Planctomycetota > Telmatocola)
The steps and any description are KEGG's general ones. This genome's genes are matched to them by orthology.
Class: Metabolism > Metabolism of other amino acids

Reactions
  Acetyl phosphate <=> Acetate. ATP + Acetate <=> ADP + Acetyl phosphate (R00315, EC 2.7.2.1). Catalysed by acetate kinase: KIH39_14080, KIH39_19495.
  Taurine => 5-L-Glutamyl-taurine. (5-L-Glutamyl)-peptide + Taurine <=> Peptide + 5-L-Glutamyl-taurine (R01687, EC 2.3.2.2). Catalysed by gamma-glutamyltranspeptidase / glutathione hydrolase: ggt (KIH39_13950), ggt (KIH39_26185), KIH39_01775.
  L-Alanine <=> Pyruvate. L-Alanine + NAD+ + H2O <=> Pyruvate + Ammonia + NADH + H+ (R00396, EC 1.4.1.1). Catalysed by alanine dehydrogenase: ald (KIH39_05195).
